Organism: Rattus norvegicus (translated from human by orthology)
Evidence: text mining, prediction, high-throughput screens or automatic expansion of pathway diagrams; not curated as such by hand

Text-mined or predicted regulation:
1. Transcription factors without a cited paper, each regulates transcription of [this gene product]: A6K0R2 [ReMap, DoRothEA confidence D]; Egr1, Esr1, Fos, Gata3, Runx1 [PAZAR, DoRothEA confidence D]

Target: Slc39a12
Identifier: D4A8R5